# Vesicle trafficking > multi-pathway trafficking regulation > target membrane fusion > SNARE membrane fusion complexes > Qa-type SNARE components > SYP8-group component

Organism: Zea mays
Source: MapMan bin assignment (MapMan store resource 537)

Genes assigned to this bin (2):
- LOC100193453 (uncharacterized LOC100193453)
- LOC100280225 (Syntaxin 81)

Identifier: 22.5.3.1.1.5
Parent bin: Vesicle trafficking > multi-pathway trafficking regulation > target membrane fusion > SNARE membrane fusion complexes > Qa-type SNARE components
